MapMan bin: Coenzyme metabolism > chlorophyll metabolism > chlorophyll catabolism > PAO-phyllobilin pathway > pheophytin pheophorbide hydrolase (PPH)
Species: Zea mays
Database: MapMan bin assignment (MapMan store resource 537)
Identifier: 7.13.2.5.2
Parent bin: Coenzyme metabolism > chlorophyll metabolism > chlorophyll catabolism > PAO-phyllobilin pathway

Genes assigned to this bin (1):
- LOC100274126 (uncharacterized LOC100274126)
